One subsystem of EMBL GEMs Myxococcus fulvus HW 1, a genome-scale metabolic model of Myxococcus fulvus HW 1: 11 reactions and 5 genes.
The model file names no subsystems; reactions are grouped by the subsystem or pathway that their identifiers have in BiGG, VMH, KEGG or MetaCyc, so a group may be only a fragment of its pathway.

- H2O + (S)-3-Hydroxyisobutyryl-CoA => CoA + H+ + 3-Hydroxy-2-methylpropanoate in the cytosol. 3-hydroxyisobutyryl-CoA hydrolase (EC 3.1.2.4), no gene assigned.
- NAD+ + 3-Hydroxy-2-methylpropanoate => H+ + NADH + (S)-Methylmalonate semialdehyde in the cytosol. 3-hydroxyisobutyrate dehydrogenase (EC 1.1.1.35), no gene assigned.
- H+ + 2 Pyruvate => (S)-2-Acetolactate + CO2 in the cytosol. Acetolactate synthase (EC 2.2.1.6), no gene assigned.
- O2 + 2 Isobutyryl-CoA => 2 H2O + 2 2-Methylprop-2-enoyl-CoA in the cytosol. Acyl CoA dehydrogenase  isobutyryl CoA (EC 1.3.99.2), encoded by WP_013940423.1.
- (R)-2,3-Dihydroxy-3-methylbutanoate => 3-Methyl-2-oxobutanoate + H2O in the cytosol. Dihydroxy-acid dehydratase (2,3-dihydroxy-3-methylbutanoate) (EC 4.2.1.9), encoded by WP_013937587.1.
- H2O + NAD+ + L-Valine <=> 3-Methyl-2-oxobutanoate + H+ + NADH + Ammonium in the cytosol. Valine dehydrogenase (EC 1.4.1.23, 1.4.1.9), encoded by WP_043712345.1.
- 2-Oxoglutarate + L-Valine <=> 3-Methyl-2-oxobutanoate + L-Glutamate in the cytosol. Valine transaminase (EC 2.6.1.6), encoded by WP_043710993.1.
- 2-Oxoglutarate + L-Isoleucine <=> (S)-3-Methyl-2-oxopentanoate + L-Glutamate in the cytosol. Isoleucine transaminase (EC 2.6.1.42), encoded by WP_043710993.1.
- 4-Methyl-2-oxopentanoate + L-Glutamate => 2-Oxoglutarate + L-Leucine in the cytosol. Leucine transaminase (irreversible) (EC 2.6.1.67), encoded by WP_043710993.1.
- H2O + L-Leucine + NAD+ <=> 4-Methyl-2-oxopentanoate + H+ + NADH + Ammonium in the cytosol. L leucine dehydrogenase (EC 1.4.1.9), encoded by WP_043712345.1.
- L-Threonine => 2-Oxobutanoate + Ammonium in the cytosol. L-threonine deaminase (EC 4.3.1.19), encoded by WP_013938435.1.

Genes: WP_013940423.1, WP_013937587.1, WP_043710993.1, WP_043712345.1, WP_013938435.1

Subsystem: Valine, leucine, and isoleucine metabolism